A KEGG organism pathway
Organism: Pseudomonas tructae (Prokaryotes > Bacteria > other Gammaproteobacteria > Pseudomonas)
The steps and any description are KEGG's general ones. This genome's genes are matched to them by orthology.

## Reaction sequence 1
1. Benzoate => (1R,6S)-1,6-Dihydroxycyclohexa-2,4-diene-1-carboxylate. Benzoate + NADH + H+ + Oxygen <=> (1R,6S)-1,6-Dihydroxycyclohexa-2,4-diene-1-carboxylate + NAD+ (R05621, EC 1.14.12.10). Catalysed by benzoate/toluate 1,2-dioxygenase subunit alpha: benA (EXN22_01385); benzoate/toluate 1,2-dioxygenase subunit beta: benB (EXN22_01380); benzoate/toluate 1,2-dioxygenase reductase component: EXN22_01375.
2. (1R,6S)-1,6-Dihydroxycyclohexa-2,4-diene-1-carboxylate => Catechol. (1R,6S)-1,6-Dihydroxycyclohexa-2,4-diene-1-carboxylate + NAD+ <=> Catechol + NADH + CO2 + H+ (R00813, EC 1.3.1.25). Catalysed by dihydroxycyclohexadiene carboxylate dehydrogenase: EXN22_01370.
3. New starting compound: Toluate => cis-1,2-Dihydroxy-4-methylcyclohexa-3,5-diene-1-carboxylate. Toluate + Oxygen + NADH + H+ <=> cis-1,2-Dihydroxy-4-methylcyclohexa-3,5-diene-1-carboxylate + NAD+ (R05290, EC 1.14.12.-). Catalysed by benzoate/toluate 1,2-dioxygenase subunit alpha: benA; benzoate/toluate 1,2-dioxygenase subunit beta: benB; benzoate/toluate 1,2-dioxygenase reductase component: EXN22_01375.
4. cis-1,2-Dihydroxy-4-methylcyclohexa-3,5-diene-1-carboxylate => 4-Methylcatechol. cis-1,2-Dihydroxy-4-methylcyclohexa-3,5-diene-1-carboxylate + NAD+ <=> 4-Methylcatechol + CO2 + NADH + H+ (R05292, EC 1.3.1.67). Catalysed by dihydroxycyclohexadiene carboxylate dehydrogenase: EXN22_01370.
5. New starting compound: o-Toluate => 1,2-Dihydroxy-6-methylcyclohexa-3,5-dienecarboxylate. o-Toluate + Oxygen + NADH + H+ <=> 1,2-Dihydroxy-6-methylcyclohexa-3,5-dienecarboxylate + NAD+ (R05428, EC 1.14.12.-). Catalysed by benzoate/toluate 1,2-dioxygenase subunit alpha: benA; benzoate/toluate 1,2-dioxygenase subunit beta: benB; benzoate/toluate 1,2-dioxygenase reductase component: EXN22_01375.
6. 1,2-Dihydroxy-6-methylcyclohexa-3,5-dienecarboxylate => 2,3-Dihydroxytoluene. 1,2-Dihydroxy-6-methylcyclohexa-3,5-dienecarboxylate + NAD+ <=> 2,3-Dihydroxytoluene + NADH + CO2 + H+ (R05314, EC 1.3.1.68). Catalysed by dihydroxycyclohexadiene carboxylate dehydrogenase: EXN22_01370.
7. New starting compound: m-Methylbenzoate => 1,6-Dihydroxy-5-methylcyclohexa-2,4-dienecarboxylate. m-Methylbenzoate + NADH + Oxygen + H+ <=> 1,6-Dihydroxy-5-methylcyclohexa-2,4-dienecarboxylate + NAD+ (R05665, EC 1.14.12.-). Catalysed by benzoate/toluate 1,2-dioxygenase subunit alpha: benA; benzoate/toluate 1,2-dioxygenase subunit beta: benB; benzoate/toluate 1,2-dioxygenase reductase component: EXN22_01375.
8. 1,6-Dihydroxy-5-methylcyclohexa-2,4-dienecarboxylate => 2,3-Dihydroxytoluene. 1,6-Dihydroxy-5-methylcyclohexa-2,4-dienecarboxylate + NAD+ <=> 2,3-Dihydroxytoluene + CO2 + NADH + H+ (R05309, EC 1.3.1.-). Catalysed by dihydroxycyclohexadiene carboxylate dehydrogenase: EXN22_01370.

## Further reactions
Toluate => cis-1,2-Dihydroxy-4-methylcyclohexa-3,5-diene-1-carboxylate. Toluate + Oxygen + NADPH + H+ <=> cis-1,2-Dihydroxy-4-methylcyclohexa-3,5-diene-1-carboxylate + NADP+ (R05291, EC 1.14.12.-). Catalysed by benzoate/toluate 1,2-dioxygenase subunit alpha: benA; benzoate/toluate 1,2-dioxygenase subunit beta: benB; benzoate/toluate 1,2-dioxygenase reductase component: EXN22_01375.
cis-1,2-Dihydroxy-4-methylcyclohexa-3,5-diene-1-carboxylate => 4-Methylcatechol. cis-1,2-Dihydroxy-4-methylcyclohexa-3,5-diene-1-carboxylate + NADP+ <=> 4-Methylcatechol + CO2 + NADPH + H+ (R05293, EC 1.3.1.67). Catalysed by dihydroxycyclohexadiene carboxylate dehydrogenase: EXN22_01370.

This pathway is Xylene degradation - Pseudomonas tructae.
KEGG pathway ptk00622
Class: Metabolism > Xenobiotics biodegradation and metabolism

## Modules complete in this genome
Benzoate degradation, benzoate => catechol / methylbenzoate => methylcatechol (M00551)
